L-valine biosynthesis in Slackia isoflavoniconvertens

Class: Amino-acid biosynthesis. Proteins placed by automatic annotation (unreviewed entries).

Sub-pathway: L-valine from pyruvate
Step 1 of 4: acetolactate synthase (EC 2.2.1.6). Genes: ilvB (DMP05_07125, A0A3N0IAR3), DMP05_07120 (A0A3N0IBZ1)
  2 pyruvate + H(+) = (2S)-2-acetolactate + CO2 [RHEA:25249]
Step 2 of 4: ketol-acid reductoisomerase (NADP(+)) (EC 1.1.1.86); ketol-acid reductoisomerase [NAD(P)(+)] (EC 1.1.1.383). Genes: ilvC (DMP05_07115, A0A369LNQ2)
  (2R)-2,3-dihydroxy-3-methylbutanoate + NADP(+) = (2S)-2-acetolactate + NADPH + H(+) [RHEA:22068]
  (2R,3R)-2,3-dihydroxy-3-methylpentanoate + NADP(+) = (S)-2-ethyl-2-hydroxy-3-oxobutanoate + NADPH + H(+) [RHEA:13493]
Step 3 of 4: dihydroxy-acid dehydratase (EC 4.2.1.9). Genes: ilvD (DMP05_07130, A0A3N0ICJ6)
  (2R)-2,3-dihydroxy-3-methylbutanoate = 3-methyl-2-oxobutanoate + H2O [RHEA:24809]
  (2R,3R)-2,3-dihydroxy-3-methylpentanoate = (S)-3-methyl-2-oxopentanoate + H2O [RHEA:27694]
Step 4 of 4: branched-chain-amino-acid transaminase (EC 2.6.1.42). Genes: DMP05_03040 (A0A3N0IGP1)
  L-leucine + 2-oxoglutarate = 4-methyl-2-oxopentanoate + L-glutamate [RHEA:18321]
  L-isoleucine + 2-oxoglutarate = (S)-3-methyl-2-oxopentanoate + L-glutamate [RHEA:24801]
  L-valine + 2-oxoglutarate = 3-methyl-2-oxobutanoate + L-glutamate [RHEA:24813]
